Pyridoxal 5'-phosphate biosynthesis in Thermochaetoides thermophila DSM 1495

Class: Cofactor biosynthesis. Proteins placed by automatic annotation (unreviewed entries).

Member: pyridoxal 5'-phosphate synthase (glutamine hydrolyzing) (EC 4.3.3.6). Genes: CTHT_0037170 (G0S7V9)
  aldehydo-D-ribose 5-phosphate + D-glyceraldehyde 3-phosphate + L-glutamine = pyridoxal 5'-phosphate + L-glutamate + phosphate + 3 H2O + H(+) [RHEA:31507]
